VIL1: predicted functional interactions
Reactome functional interaction network. Organism: Homo sapiens.

VIL1 has a predicted functional interaction (classifier score) with AVIL (0.93), PLCG1 (0.91).